Organism: Micromonospora arida. Proteins placed by automatic annotation (unreviewed entries).

Member: 3-hydroxyacyl-CoA dehydrogenase (EC 1.1.1.35). Genes: DLJ58_23135 (A0A3N9X1G5), DLJ58_11180 (A0A3N9XBF3)
  a (3S)-3-hydroxyacyl-CoA + NAD(+) = a 3-oxoacyl-CoA + NADH + H(+) [RHEA:22432]
Member. Genes: DLJ58_25360 (A0A3N9WXT2)
  a 2,3-saturated acyl-CoA + A = a 2,3-dehydroacyl-CoA + AH2 [RHEA:48608]

Pathway: fatty acid beta-oxidation (lipid metabolism) in Micromonospora arida.
